Organism: Roseovarius tolerans. Proteins placed by automatic annotation (unreviewed entries).

Sub-pathway: protein N(6)-(lipoyl)lysine from octanoyl-[acyl-carrier-protein]
Step 1 of 2: lipoyl(octanoyl) transferase (EC 2.3.1.181). Genes: lipB (ROTO_07770, A0A0L6CYZ8)
  octanoyl-[ACP] + L-lysyl-[protein] = N(6)-octanoyl-L-lysyl-[protein] + holo-[ACP] + H(+) [RHEA:17665]
Step 2 of 2: lipoyl synthase (EC 2.8.1.8). Genes: lipA_2 (ROTO_26960, A0A0L6CSU9), lipA_1 (ROTO_08130, A0A0L6CXR7)
  [[Fe-S] cluster scaffold protein carrying a second [4Fe-4S](2+) cluster] + N(6)-octanoyl-L-lysyl-[protein] + 2 oxidized [2Fe-2S]-[ferredoxin] + 2 S-adenosyl-L-methionine + 4 H(+) = [[Fe-S] cluster scaffold protein] + N(6)-[(R)-dihydrolipoyl]-L-lysyl-[protein] + 4 Fe(3+) + 2 hydrogen sulfide + 2 5'-deoxyadenosine + 2 L-methionine + 2 reduced [2Fe-2S]-[ferredoxin] [RHEA:16585]

Pathway: protein lipoylation via endogenous pathway (protein modification) in Roseovarius tolerans.
